L-histidine biosynthesis

Organism: Zea mays CML69
Source: MaizeGDB_E2P2_CML69 E2P2 pathway table (computationally predicted pathway/genome database)

Reactions in order:
1. ATP + 5-phospho-α-D-ribose 1-diphosphate <=> 1-(5-phospho-β-D-ribosyl)-ATP + diphosphate (EC 2.4.2.17; ATPPHOSPHORIBOSYLTRANS-RXN)
   enzyme: ATP phosphoribosyltransferase, encoded by Zm00020ab321120
2. 1-(5-phospho-β-D-ribosyl)-ATP + H2O => 1-(5-phospho-β-D-ribosyl)-AMP + diphosphate + H+ (EC 3.6.1.31; HISTPRATPHYD-RXN)
   enzyme: phosphoribosyl-ATP diphosphatase, encoded by Zm00020ab337230
3. 1-(5-phospho-β-D-ribosyl)-AMP + H2O => 1-(5-phospho-β-D-ribosyl)-5-[(5-phosphoribosylamino)methylideneamino]imidazole-4-carboxamide (EC 3.5.4.19; HISTCYCLOHYD-RXN)
   enzyme: phosphoribosyl-AMP cyclohydrolase, encoded by Zm00020ab337230
4. 1-(5-phospho-β-D-ribosyl)-5-[(5-phosphoribosylamino)methylideneamino]imidazole-4-carboxamide => phosphoribulosylformimino-AICAR-phosphate (EC 5.3.1.16; PRIBFAICARPISOM-RXN)
   enzyme: 1-(5-phosphoribosyl)-5-[(5-phosphoribosylamino)methylideneamino]imidazole-4-carboxamide isomerase, encoded by Zm00020ab020360, Zm00020ab291680
5. phosphoribulosylformimino-AICAR-phosphate + L-glutamine => H+ + L-glutamate + D-erythro-1-(imidazol-4-yl)-glycerol 3-phosphate + 5-amino-1-(5-phospho-D-ribosyl)imidazole-4-carboxamide (EC 4.3.2.10; GLUTAMIDOTRANS-RXN)
   no enzyme is linked to this step in the database
6. D-erythro-1-(imidazol-4-yl)-glycerol 3-phosphate => 3-(imidazol-4-yl)-2-oxopropyl phosphate + H2O (EC 4.2.1.19; IMIDPHOSDEHYD-RXN)
   enzyme: imidazoleglycerol-phosphate dehydratase, encoded by Zm00020ab071240
7. 3-(imidazol-4-yl)-2-oxopropyl phosphate + L-glutamate <=> L-histidinol phosphate + 2-oxoglutarate (EC 2.6.1.9; HISTAMINOTRANS-RXN)
   enzyme: histidinol-phosphate transaminase, encoded by Zm00020ab255670
8. L-histidinol phosphate + H2O => histidinol + phosphate (EC 3.1.3.15; HISTIDPHOS-RXN; location: periplasm (sensu Gram-negative Bacteria), cytosol)
   enzyme: histidinol-phosphatase, encoded by Zm00020ab337900
9. histidinol + NAD+ <=> H+ + histidinal + NADH (EC 1.1.1.23; HISTOLDEHYD-RXN)
   no enzyme is linked to this step in the database
10. histidinal + NAD+ + H2O => 2 H+ + L-histidine + NADH (EC 1.1.1.23; HISTALDEHYD-RXN)
   no enzyme is linked to this step in the database

Genes (7): Zm00020ab321120, Zm00020ab337230, Zm00020ab020360, Zm00020ab291680, Zm00020ab071240, Zm00020ab255670, Zm00020ab337900

Identifier: HISTSYN-PWY
Pathway class: L-histidine Biosynthesis
Linked pathways: 5-amino-1-(5-phospho-D-ribosyl)imidazole-4-carboxamide -> Inosine-5'-phosphate Biosynthesis; 5-phospho-α-D-ribose 1-diphosphate -> PRPP biosynthesis
Evidence in the reference record: experimental

Summary (from the reference record of this pathway):
The pathway in plants is essentially the same as that operating in microorganisms. However, there are a few noteworthy differences between the plant enzymes and the microbial enzymes: 1) the second and third steps are catalyzed by a single bifunctional enzyme in plants. 2) the fifth step, conversion of phosphoribulosylformimino-AICAR-phosphate (BBM III) to D-erythro-1-(imidazol-4-yl)-glycerol 3-phosphate (IGP) and 5-amino-1-(5-phospho-D-ribosyl)imidazole-4-carboxamide (AICAR), requires two catalytic functions, including the transfer of an amide from L-glutamine, and a cyclization reaction. In prokaryotes, these two catalytic activities are encoded by two genes whose proteins form a complex. In yeast and plants, this conversion is catalyzed by a bifunctional enzyme. 3) like the yeast enzyme but unlike the E. coli enzyme, the plant imidazoleglycerol-phosphate dehydratase is a monofunctional enzyme lacking the histidinol phosphatase activity. In all organisms operating the pathway, the enzyme catalyzing the first step is feedback-inhibited by L-histidine. In plants, the entire pathway is located inside the chloroplast. Plant histidine biosynthesis has been recently reviewed in [PMID 16547652]. The overall level of histidine present in Arabidopsis plants seems to be controlled by the activity of the first enzyme in the pathway because overexpression of either AT1G58080 or AT1G09795 increases the total free histidine content measured in the rosette leaves of Arabidopsis plants. Meanwhile, overexpression of seven downstream genes in the pathway fails to increase the histidine levels [PMID 19486323].
